Galactose metabolism in Enterococcus termitis

Class: Carbohydrate metabolism. Proteins placed by automatic annotation (unreviewed entries).

Member: galactokinase (EC 2.7.1.6). Genes: galK (BCR25_14245, A0A1E5H4R3)
  alpha-D-galactose + ATP = alpha-D-galactose 1-phosphate + ADP + H(+) [RHEA:13553]
Member: UDP-glucose--hexose-1-phosphate uridylyltransferase (EC 2.7.7.12). Genes: galT (BCR25_14255, A0A1E5H4V5)
  alpha-D-galactose 1-phosphate + UDP-alpha-D-glucose = alpha-D-glucose 1-phosphate + UDP-alpha-D-galactose [RHEA:13989]
Member: UDP-glucose 4-epimerase (EC 5.1.3.2). Genes: BCR25_14250 (A0A1E5H5L4), BCR25_01335 (A0A1E5H6D6)
  UDP-alpha-D-glucose = UDP-alpha-D-galactose [RHEA:22168]
